Thermus thermophilus SNM7-6
===========================

Carbohydrate-active enzymes of this genome, by CAZy family (locus or protein name [GenBank protein]).
Taxonomy ID: 274
Lineage: cellular organisms; Bacteria; Thermotogati; Deinococcota; Deinococci; Thermales; Thermaceae; Thermus
Glycoside Hydrolases (GH) in 16 proteins; GlycosylTransferases (GT) in 23 proteins; Carbohydrate Esterases (CE) in 2 proteins; Carbohydrate-Binding Modules (CBM) in 2 proteins

GH1
  TthSNM76_23880 [BDG30178.1]
GH2
  TthSNM76_23470 [BDG30137.1]
  TthSNM76_23450 [BDG30135.1]
GH13
  TthSNM76_15370 [BDG29327.1]
  TthSNM76_15430 [BDG29333.1]
  TthSNM76_04610 [BDG28251.1]
  TthSNM76_03790 [BDG28169.1]
GH23
  TthSNM76_05540 [BDG28344.1]
GH31
  TthSNM76_23460 [BDG30136.1]
GH36
  TthSNM76_24160 [BDG30206.1]
GH57
  TthSNM76_19090 [BDG29699.1]
  TthSNM76_17990 [BDG29589.1]
GH63
  TthSNM76_10340 [BDG28824.1]
GH77
  TthSNM76_07620 [BDG28552.1]
GH130
  TthSNM76_15050 [BDG29295.1]
GH176
  TthSNM76_22740 [BDG30064.1]
GT2
  TthSNM76_11600 [BDG28950.1]
  TthSNM76_20980 [BDG29888.1]
  TthSNM76_24070 (fragment) [BDG30197.1]
  TthSNM76_11340 [BDG28924.1]
  TthSNM76_11320 [BDG28922.1]
GT4
  TthSNM76_13680 [BDG29158.1]
  TthSNM76_11330 [BDG28923.1]
  TthSNM76_02760 [BDG28066.1]
  TthSNM76_13670 (fragment) [BDG29157.1]
  TthSNM76_09150 [BDG28705.1]
  TthSNM76_11300 [BDG28920.1]
  TthSNM76_13650 [BDG29155.1]
  TthSNM76_02740 [BDG28064.1]
GT5
  TthSNM76_16580 (GlgA) [BDG29448.1]
GT20
  TthSNM76_15410 [BDG29331.1]
GT26
  TthSNM76_15970 [BDG29387.1]
GT28
  TthSNM76_09400 (MurG) [BDG28730.1]
GT35
  TthSNM76_08520 [BDG28642.1]
GT51
  TthSNM76_08410 [BDG28631.1]
GT55
  TthSNM76_10600 [BDG28850.1]
GT119
  TthSNM76_07830 [BDG28573.1]
  TthSNM76_09410 [BDG28731.1]
GT121
  TthSNM76_17900 [BDG29580.1]
CE4
  TthSNM76_11360 [BDG28926.1]
CE14
  TthSNM76_08230 [BDG28613.1]
CBM50+CBM50
  TthSNM76_01130 [BDG27903.1]
CBM50+CBM50+CBM50
  TthSNM76_13080 [BDG29098.1]